# cardiomyopathy pathway

Organism: Canis lupus familiaris
Source: Rat Genome Database Pathway Ontology annotations
Evidence codes: ISO sequence orthology

Cardiomyopathy - a general diagnostic term designating primary noninflammatory disease of the heart muscle, often of obscure or unknown etiology and not the result of ischemic, hypertensive, congenital, valvular, or pericardial disease. It is usually subdivided into dilated, hypertrophic, and restrictive cardiomyopathy (1). Cardiomyopathy is the deterioration of the cardiac muscle of the heart wall.

Genes annotated directly (1):
- MAP2K6 (mitogen-activated protein kinase kinase 6): ISO PMID:15722372

Identifier: PW:0000022
Parent terms: is a cardiovascular system disease pathway
